A KEGG organism pathway
Organism: Cronobacter sakazakii ES15 (Prokaryotes > Bacteria > Enterobacteria > Cronobacter)
Projected from a reference pathway through KEGG orthologs, so not all of it need apply to this organism.

## Reactions
  Propenoyl-CoA <=> 3-Hydroxypropionyl-CoA. 3-Hydroxypropionyl-CoA <=> Propenoyl-CoA + H2O (R03045, EC 4.2.1.17). Catalysed by 3-hydroxyacyl-CoA dehydrogenase / enoyl-CoA hydratase / 3-hydroxybutyryl-CoA epimerase: fadJ (ES15_1139); 3-hydroxyacyl-CoA dehydrogenase / enoyl-CoA hydratase / 3-hydroxybutyryl-CoA epimerase / enoyl-CoA isomerase: fadB (ES15_3645).
  3-Oxopropanoate => Acetyl-CoA. 3-Oxopropanoate + CoA + NAD+ <=> Acetyl-CoA + CO2 + NADH + H+ (R00705, EC 1.2.1.18, 1.2.1.27). Catalysed by malonate-semialdehyde dehydrogenase (acetylating) / methylmalonate-semialdehyde dehydrogenase: iolA (ES15_3062).
  3-Oxopropanoate => Acetyl-CoA. 3-Oxopropanoate + CoA + NADP+ <=> Acetyl-CoA + CO2 + NADPH + H+ (R00706, EC 1.2.1.18). Catalysed by malonate-semialdehyde dehydrogenase (acetylating) / methylmalonate-semialdehyde dehydrogenase: iolA.
  beta-Alanine <=> 3-Oxopropanoate. beta-Alanine + 2-Oxoglutarate <=> 3-Oxopropanoate + L-Glutamate (R00908, EC 2.6.1.19). Catalysed by 4-aminobutyrate aminotransferase: puuE (ES15_0214); 4-aminobutyrate aminotransferase / (S)-3-amino-2-methylpropionate transaminase / 5-aminovalerate transaminase: gabT (ES15_1441).
  beta-Alanine => Pantothenate. ATP + (R)-Pantoate + beta-Alanine <=> AMP + Diphosphate + Pantothenate (R02473, EC 6.3.2.1). Catalysed by pantoate--beta-alanine ligase: panC (ES15_3188).
  L-Aspartate => beta-Alanine. L-Aspartate <=> beta-Alanine + CO2 (R00489, EC 4.1.1.11). Catalysed by aspartate 1-decarboxylase: panD (ES15_3189).
  Spermidine => 1,3-Diaminopropane + 4-Aminobutyraldehyde. Spermidine + Oxygen + H2O <=> 1,3-Diaminopropane + 4-Aminobutyraldehyde + Hydrogen peroxide (R01914, EC 1.5.99.6). Catalysed by spermidine dehydrogenase: ES15_2077.
  4-Aminobutyraldehyde => 4-Aminobutanoate. 4-Aminobutyraldehyde + NAD+ + H2O <=> 4-Aminobutanoate + NADH + H+ (R02549, EC 1.2.1.19). Catalysed by aminobutyraldehyde dehydrogenase: prr (ES15_2084).

## Compounds on the reference map, across all species
Acetyl-CoA; L-Aspartate; Malonyl-CoA; beta-Alanine; Propanoyl-CoA; Uracil; L-Histidine; 3-Oxopropanoate; Spermidine; 4-Aminobutanoate; Malonate; Carnosine; 5,6-Dihydrouracil; 4-Aminobutyraldehyde; Spermine; Propynoate; Pantothenate; Propenoyl-CoA; 1,3-Diaminopropane; 3-Hydroxypropanoate; N-Acetyl-beta-alanine; beta-Alanyl-N(pi)-methyl-L-histidine; beta-Alanyl-CoA; 3-Ureidopropionate; D-4'-Phosphopantothenate; Quinolinate; beta-Alanyl-L-arginine; beta-Alanyl-L-lysine; 3-Aminopropanal; 3-Hydroxypropionyl-CoA; beta-Nitropropanoate; 3-Aminopropiononitrile

The pathway described above: beta-Alanine metabolism - Cronobacter sakazakii ES15
KEGG pathway csk00410
Class: Metabolism > Metabolism of other amino acids

## Related pathways
  Fatty acid biosynthesis; Pyrimidine metabolism; Alanine, aspartate and glutamate metabolism; Arginine and proline metabolism; Cyanoamino acid metabolism; Propanoate metabolism; Pantothenate and CoA biosynthesis
